NADH dehydrogenase in Dinoroseobacter shibae DFL 12 DSM 16493

Genome GCF_000018145.1 (Alphaproteobacteria); 15 of 15 orthologous groups present.

- NuoB, NADH:ubiquinone oxidoreductase 20 kD subunit (chain B) or related Fe-S oxidoreductase (COG0377; EC 7.1.1.2): DSHI_RS06660 (WP_012177980.1, 177 aa)
- NuoD, NADH:ubiquinone oxidoreductase 49 kD subunit (chain D) (COG0649; EC 7.1.1.2): DSHI_RS06675 (WP_203426326.1, 403 aa)
- NuoK, NADH:ubiquinone oxidoreductase subunit 11 or 4L (chain K) (COG0713; EC 7.1.1.2): DSHI_RS06755 (WP_012177998.1, 101 aa)
- NuoA, NADH:ubiquinone oxidoreductase subunit 3 (chain A) (COG0838; EC 7.1.1.2): DSHI_RS06655 (WP_012177979.1, 121 aa)
- NuoJ, NADH:ubiquinone oxidoreductase subunit 6 (chain J) (COG0839; EC 7.1.1.2): DSHI_RS06745 (WP_012177996.1, 204 aa)
- NuoC, NADH:ubiquinone oxidoreductase 27 kD subunit (chain C) (COG0852; EC 7.1.1.2): DSHI_RS06665 (WP_044027659.1, 206 aa)
- NuoH, NADH:ubiquinone oxidoreductase subunit 1 (chain H) (COG1005; EC 7.1.1.2): DSHI_RS06730 (WP_012177993.1, 345 aa)
- NuoN, NADH:ubiquinone oxidoreductase subunit 2 (chain N) (COG1007; EC 7.1.1.2): DSHI_RS06770 (WP_012178001.1, 479 aa)
- NuoM, NADH:ubiquinone oxidoreductase subunit 4 (chain M) (COG1008; EC 7.1.1.2): DSHI_RS06765 (WP_012178000.1, 515 aa)
- NuoL, Membrane H+-translocase/NADH:ubiquinone oxidoreductase subunit 5 (chain L)/Multisubunit Na+/H+ antiporter, MnhA subunit (COG1009; EC 7.1.1.2): DSHI_RS03725 (WP_157865240.1, 734 aa), DSHI_RS05105 (WP_012177669.1, 501 aa), DSHI_RS06760 (WP_012177999.1, 685 aa), DSHI_RS19200 (WP_012187198.1, 969 aa)
- NuoG, NADH dehydrogenase/NADH:ubiquinone oxidoreductase 75 kD subunit (chain G) (COG1034; EC 7.1.1.2): DSHI_RS06725 (WP_012177992.1, 672 aa)
- NuoI, Formate hydrogenlyase subunit 6/NADH:ubiquinone oxidoreductase 23 kD subunit (chain I) (COG1143; EC 7.1.1.2): DSHI_RS06735 (WP_012177994.1, 164 aa), DSHI_RS16040 (WP_012179824.1, 270 aa), DSHI_RS16055 (WP_012179827.1, 170 aa)
- NuoF, NADH:ubiquinone oxidoreductase, NADH-binding 51 kD subunit (chain F) (COG1894; EC 7.1.1.2): DSHI_RS06530 (WP_012177953.1, 565 aa), DSHI_RS06705 (WP_012177988.1, 433 aa)
- NuoE, NADH:ubiquinone oxidoreductase 24 kD subunit (chain E) (COG1905; EC 7.1.1.2): DSHI_RS06530 (WP_012177953.1, 565 aa), DSHI_RS06690 (WP_012177985.1, 402 aa)
- NDUFA12, NADH:ubiquinone oxidoreductase NDUFA12 subunit (Leigh syndrome) (COG3761): DSHI_RS07075 (WP_044028493.1, 124 aa)
